Clusters of the STRING functional association network
Organism: Amycolatopsis mediterranei S699

Mixed, incl. DeoR C-terminal sensor domain, and Enoyl-(Acyl carrier protein) reductase: RAM_RS10825, RAM_RS10835, RAM_RS17570, RAM_RS19115, RAM_RS23720, RAM_RS23725, Por, RAM_RS29370, FruR-3, RAM_RS29380, RAM_RS29670
Enoyl-(Acyl carrier protein) reductase, and Cupin domain: RAM_RS10825, RAM_RS10835, RAM_RS19115, Por, RAM_RS29670
Mixed, incl. Adenylate cyclase activity, and PKD domain: RAM_RS14410, RAM_RS17345, RAM_RS20790, RAM_RS20795, RAM_RS20800, RAM_RS20805, RAM_RS20810, RAM_RS20815, RAM_RS24165, RAM_RS40645, RAM_RS40895, RAM_RS40900
Xylose metabolism, and D-arabinono-1,4-lactone oxidase activity: xylB, RAM_RS22220, RAM_RS34055, xylA, GutB
Mixed, incl. PKD domain, and Glr3161-like, domain: RAM_RS14410, RAM_RS17345, RAM_RS24165, RAM_RS40645, RAM_RS40895, RAM_RS40900
Transcriptional regulator LacI/GalR-like, sensor domain, and Glycosyl hydrolases family 2: RAM_RS06590, RAM_RS06615, LacI-3, LacI-4, RAM_RS13200, RAM_RS14815, LacI-5, RAM_RS15605, RAM_RS15610, RAM_RS16105, RAM_RS16590, RAM_RS16750, RAM_RS18805, RAM_RS18830, LacI-9, LacI-11, RAM_RS22025, RAM_RS22135, RAM_RS22225, RAM_RS22610, BglX-2, LacI-12, LacI-13, LacI-15, AnsP-2, LacI-16, LacI-17, LacI-18, RAM_RS26070, LacI-19, LacI-20, RAM_RS28455, LacI-21, LacI-22, LacI-23, RAM_RS30675, RAM_RS30680, RAM_RS30685, LacI-24, LacI-25, LacI-26, RAM_RS43805, LacI-28, LacI-29
Transcriptional regulator LacI/GalR-like, sensor domain: RAM_RS06590, RAM_RS06615, LacI-3, LacI-4, RAM_RS13200, RAM_RS14815, LacI-5, RAM_RS15605, RAM_RS15610, RAM_RS16105, RAM_RS16590, RAM_RS16750, RAM_RS18805, RAM_RS18830, LacI-9, LacI-11, RAM_RS22025, RAM_RS22135, RAM_RS22225, LacI-13, LacI-15, AnsP-2, LacI-16, LacI-17, LacI-18, RAM_RS26070, LacI-19, LacI-20, RAM_RS28455, LacI-21, LacI-22, LacI-23, LacI-25, LacI-26, RAM_RS43805, LacI-28, LacI-29
Transcriptional regulator LacI/GalR-like, sensor domain: LacI-3, LacI-4, RAM_RS13200, RAM_RS14815, LacI-5, RAM_RS15605, RAM_RS15610, RAM_RS16105, RAM_RS16590, RAM_RS16750, LacI-11, RAM_RS22025, RAM_RS22135, RAM_RS22225, LacI-13, LacI-16, LacI-17, LacI-18, RAM_RS26070, LacI-19, LacI-20, RAM_RS28455, LacI-21, LacI-22, LacI-23, LacI-25, LacI-26, RAM_RS43805, LacI-28, LacI-29
Transcriptional regulator LacI/GalR-like, sensor domain: LacI-3, RAM_RS14815, LacI-5, RAM_RS15605, RAM_RS15610, RAM_RS16105, RAM_RS16590, RAM_RS16750, LacI-11, RAM_RS22135, RAM_RS22225, LacI-13, LacI-16, LacI-17, LacI-18, RAM_RS26070, LacI-20, RAM_RS28455, LacI-22, LacI-23, LacI-25, LacI-26, RAM_RS43805, LacI-28, LacI-29
Transcriptional regulator LacI/GalR-like, sensor domain: LacI-3, LacI-5, RAM_RS15605, RAM_RS15610, RAM_RS16105, RAM_RS16750, LacI-11, RAM_RS22135, LacI-17, RAM_RS26070, LacI-20, RAM_RS28455, LacI-22, LacI-25, LacI-26, RAM_RS43805, LacI-28, LacI-29
Transcriptional regulator LacI/GalR-like, sensor domain: LacI-3, LacI-5, RAM_RS16105, LacI-11, RAM_RS22135, RAM_RS26070, LacI-20, RAM_RS28455, LacI-22, LacI-25, RAM_RS43805, LacI-28, LacI-29
Transcriptional regulator LacI/GalR-like, sensor domain: LacI-3, RAM_RS16105, RAM_RS22135, LacI-20, RAM_RS28455, LacI-25, LacI-28, LacI-29
Transcriptional regulator LacI/GalR-like, sensor domain: LacI-5, LacI-11, RAM_RS26070, LacI-22, RAM_RS43805
Carbohydrate transport, and ABC transporter, permease: RbsC, RbsC-2, RbsA, RbsB, AraH, AraG, AraF, RAM_RS07695, RbsB-2, RbsC-3, FrcA, LacI, RbsB-3, RAM_RS09280, LsrC, XylF, RAM_RS13015, RAM_RS13020, RAM_RS13025, RAM_RS15565, RAM_RS15570, RAM_RS15575, RAM_RS19890, RbsC-4, RAM_RS19995, RAM_RS20000, RAM_RS20005, RAM_RS22075, RAM_RS22080, RAM_RS22085, yjfF, LacI-14, rbsA, RhaP, RhaQ, RhaS, RhaM, RhaA, RhaD, RhaB, RAM_RS25570, RAM_RS25575, RAM_RS25580, RAM_RS25635, RAM_RS45980, RAM_RS45985, RbsK-4, FrcA-2, FrcC, FrcB
Carbohydrate transport, and ABC transporter, permease: RbsC, RbsC-2, RbsA, RbsB, AraH, AraG, AraF, RbsB-2, RbsC-3, FrcA, LacI, RbsB-3, RAM_RS09280, LsrC, XylF, RAM_RS13015, RAM_RS13020, RAM_RS13025, RAM_RS15565, RAM_RS15570, RAM_RS15575, RAM_RS22075, RAM_RS22080, RAM_RS22085, yjfF, RAM_RS25570, RAM_RS25575, RAM_RS25580, RAM_RS45980, RAM_RS45985, RbsK-4, FrcA-2, FrcC, FrcB
Carbohydrate transport, and ABC transporter, permease: RbsC, RbsC-2, RbsA, RbsB, AraH, AraG, AraF, RbsB-2, RbsC-3, FrcA, LacI, RbsB-3, RAM_RS09280, LsrC, XylF, RAM_RS13015, RAM_RS13020, RAM_RS13025, RAM_RS15565, RAM_RS15570, RAM_RS15575, RAM_RS22075, RAM_RS22080, RAM_RS22085, yjfF, RAM_RS25570, RAM_RS25575, RAM_RS25580
Mixed, incl. Regulation of transcription by RNA polymerase II, and YbaB/EbfC DNA-binding family: RAM_RS20790, RAM_RS20795, RAM_RS20800, RAM_RS20805, RAM_RS20810, RAM_RS20815
Mixed, incl. D-ribose transmembrane transport, and Periplasmic binding protein: RbsC, RbsC-2, RbsA, RbsB, AraH, AraG, AraF, RbsB-3, RAM_RS09280, LsrC, RAM_RS15565, RAM_RS15570, RAM_RS15575, RAM_RS22075, RAM_RS22080, RAM_RS22085, yjfF, RAM_RS25570, RAM_RS25575, RAM_RS25580
D-ribose transmembrane transport, and ABC transporter, permease: RbsC, RbsC-2, RbsA, RbsB, RbsB-3, RAM_RS09280, LsrC, RAM_RS15565, RAM_RS15570, RAM_RS15575, RAM_RS22075, RAM_RS22080, RAM_RS22085, yjfF
D-ribose transmembrane transport, and ABC transporter, permease: RbsC, RbsC-2, RbsA, RbsB, RAM_RS22075, RAM_RS22080, RAM_RS22085, yjfF
Mixed, incl. Pantothenate kinase activity, and Ribokinase/fructokinase: RAM_RS45985, RbsK-4, FrcA-2, FrcC, FrcB
Mixed, incl. L-rhamnose mutarotase, and Periplasmic binding protein: RAM_RS07695, RAM_RS19890, LacI-14, rbsA, RhaP, RhaQ, RhaS, RhaM, RhaA, RhaD, RhaB, RAM_RS25635
Mixed, incl. L-rhamnose mutarotase, and Beta-galactosidase jelly roll domain: RhaM, RhaA, RhaD, RhaB, RAM_RS25635
Periplasmic binding protein, and Sugar transport: RAM_RS07695, rbsA, RhaP, RhaQ, RhaS
Pentose catabolic process, and S-adenosylmethionine cycle: FucA, araB, AraD, araA, XylF-2, XylG, XylH, AraA, mtnA, AbfA-11, FucA-2
Arabinose catabolism, and Alpha-L-arabinofuranosidase C-terminus: araB, AraD, araA, AraA, AbfA-11
Mixed, incl. Xylose isomerase-like TIM barrel, and Inositol catabolic process: RAM_RS06765, IolD, IolB, RAM_RS09505, IolC, RAM_RS09515, RAM_RS09520, RAM_RS09525, IolE, LacI-2, IolG, RAM_RS25435, RAM_RS25440, RAM_RS29385, RAM_RS29390, RAM_RS29395, RAM_RS35480, RAM_RS36495, RAM_RS36500, IolE-2, RAM_RS36510, RAM_RS36515, RAM_RS36520, RAM_RS36525, RAM_RS46760
Mixed, incl. Inositol phosphate metabolism, and Fructose-bisphosphate aldolase activity: RAM_RS06765, IolD, IolB, RAM_RS09505, IolC, RAM_RS09515, RAM_RS09520, RAM_RS09525, IolE, LacI-2, IolG, IolE-2
Mixed, incl. Inositol phosphate metabolism, and Fructose-bisphosphate aldolase activity: IolD, IolB, RAM_RS09505, IolC, RAM_RS09515, RAM_RS09520, RAM_RS09525
Mixed, incl. Xylose isomerase-like TIM barrel, and YBR137W-like: RAM_RS25435, RAM_RS25440, RAM_RS35480, RAM_RS36495, RAM_RS36500, RAM_RS36510, RAM_RS36515, RAM_RS36520, RAM_RS36525, RAM_RS46760
Mixed, incl. YBR137W-like, and 3-keto-disaccharide hydrolase: RAM_RS36495, RAM_RS36500, RAM_RS36510, RAM_RS36515, RAM_RS36520
Mixed, incl. Pseudouridine synthesis, and Carbohydrate/purine kinase, PfkB, conserved site: RbsK, psuG, RAM_RS12975, RAM_RS12980, RAM_RS12990
Mixed, incl. Small multidrug resistance protein, and Protein of unknown function DUF1980: RAM_RS17505, RAM_RS17510, RAM_RS17520, RAM_RS17530, RAM_RS17535, RAM_RS17545, RAM_RS17550
Mixed, incl. Type 2A encapsulin shell protein SrpI-like, and HD domain: RAM_RS01645, RAM_RS04125, RAM_RS04875, RAM_RS04880, RAM_RS07675, RAM_RS07680, RAM_RS07685, RAM_RS07690, RAM_RS28390, RAM_RS33505, RAM_RS34620, RAM_RS34625
Mixed, incl. Tetrapyrrole biosynthetic process, and Cytochrome complex assembly: hemA, hemC, HemD, HemB, hemL, RAM_RS02525, RAM_RS02530, CcdA, ResB, ccsB, HemL, cobD, cobT, hemE, HemY, hemQ, HemF, RAM_RS20710, RAM_RS20715, RAM_RS20720, RAM_RS20725, RAM_RS20730, RAM_RS20870, CobW, HemG, RAM_RS24120, RAM_RS24125, RAM_RS24130, RAM_RS24135, hemH, RAM_RS50090, RAM_RS30770, CobF, RAM_RS35405, RAM_RS35410, RAM_36140, cobQ, cobD-2, CobP, CobU, cobS, cobB-2, CobO, ChlD, CobL, CobM, CobK, bluB, CobI, CobH, cobN, BioY, RAM_RS39120, RAM_RS45440, CbiO, CbiQ, RAM_RS45455, RAM_RS45460, RAM_RS45465, RAM_RS45470
Tetrapyrrole biosynthetic process, and Cytochrome complex assembly: hemA, hemC, HemD, HemB, hemL, RAM_RS02525, RAM_RS02530, CcdA, ResB, ccsB, HemL, cobD, cobT, hemE, HemY, hemQ, HemF, RAM_RS20710, RAM_RS20715, RAM_RS20720, RAM_RS20725, RAM_RS20730, RAM_RS20870, CobW, HemG, hemH, CobF, RAM_RS35405, RAM_RS35410, RAM_36140, cobQ, cobD-2, CobP, CobU, cobS, cobB-2, CobO, ChlD, CobL, CobM, CobK, bluB, CobI, CobH, cobN, RAM_RS39120
Porphyrin and chlorophyll metabolism, and Cytochrome complex assembly: hemA, hemC, HemD, HemB, hemL, RAM_RS02525, RAM_RS02530, CcdA, ResB, ccsB, HemL, cobD, cobT, hemE, HemY, hemQ, HemF, HemG, hemH, CobF, RAM_RS35405, RAM_RS35410, cobQ, cobD-2, CobP, CobU, cobS, cobB-2, CobO, ChlD, CobL, CobM, CobK, bluB, CobI, CobH, cobN, RAM_RS39120
Cobalamin metabolic process: cobD, CobF, cobQ, cobD-2, CobP, CobU, cobS, cobB-2, CobO, ChlD, CobL, CobM, CobK, CobI, CobH, cobN, RAM_RS39120
Cobalamin metabolic process: CobF, cobB-2, CobO, ChlD, CobL, CobM, CobK, CobI, CobH, cobN
Mixed, incl. Type 2A encapsulin shell protein SrpI-like, and Biosynthesis of type II polyketide products: RAM_RS07675, RAM_RS07680, RAM_RS07685, RAM_RS07690, RAM_RS28390, RAM_RS33505
